Organism: Geomonas silvestris. Proteins placed by automatic annotation (unreviewed entries).

Sub-pathway: dUMP from dCTP (dUTP route)
Step 2 of 2: dUTP diphosphatase (EC 3.6.1.23). Genes: dut (GMST_17690, A0A6V8MHN8)
  dUTP + H2O = dUMP + diphosphate + H(+) [RHEA:10248]

Pathway: dUMP biosynthesis (pyrimidine metabolism) in Geomonas silvestris.
